AGORA2 Odoribacter splanchnicus ERR1203973: Respiration
Organism: Odoribacter splanchnicus ERR1203973
9 reactions and 2 genes.
Reactions are grouped by the subsystem they have in other AGORA2 strains.

- ADP [cytoplasm] + 4 proton [periplasm] + hydrogenphosphate [cytoplasm] -> ATP [cytoplasm] + Water [cytoplasm] + 3 proton [cytoplasm]. ATP synthase (four protons for one ATP), periplasmatic, no gene assigned.
- 2 proton [cytoplasm] + 0.5 O2 [cytoplasm] + Ubiquinol-8 [cytoplasm] -> Water [cytoplasm] + 2 proton [periplasm] + Ubiquinone-8 [cytoplasm]. cytochrome oxidase bd (ubiquinol-8: 2 protons), periplasmatic, no gene assigned.
- Reduced ferredoxin -> Oxidized ferredoxin + Hydrogen in the cytoplasm. hydrogen:ferredoxin oxidoreductase (EC 1.12.7.2), no gene assigned.
- Hydrogen [cytoplasm] + 2 proton [cytoplasm] + Ubiquinone-8 [cytoplasm] -> 2 proton [periplasm] + Ubiquinol-8 [cytoplasm]. hydrogenase (ubiquinone-8: 2 protons), periplasmatic, no gene assigned.
- proton + Nicotinamide adenine dinucleotide - reduced + Ubiquinone-8 -> Nicotinamide adenine dinucleotide + Ubiquinol-8 in the cytoplasm. NADH dehydrogenase (ubiquinone-8 ) (EC 1.6.5.3), encoded by ERR1203973.contigs.RAST.CDS.3521 or ERR1203973.contigs.RAST.CDS.1465.
- 4.5 proton [cytoplasm] + Nicotinamide adenine dinucleotide - reduced [cytoplasm] + Ubiquinone-8 [cytoplasm] -> 3.5 proton [periplasm] + Nicotinamide adenine dinucleotide [cytoplasm] + Ubiquinol-8 [cytoplasm]. NADH dehydrogenase (ubiquinone-8 & 3.5 protons), periplasmatic, no gene assigned.
- 2-Demethylmenaquinone 8 + proton + Nicotinamide adenine dinucleotide - reduced -> 2-Demethylmenaquinol 8 + Nicotinamide adenine dinucleotide in the cytoplasm. NADH dehydrogenase (demethylmenaquinone-8 & 0 protons) (EC 1.6.5.3), encoded by ERR1203973.contigs.RAST.CDS.1465 or ERR1203973.contigs.RAST.CDS.3521.
- 2 proton [cytoplasm] + Menaquinol 8 [cytoplasm] + 0.5 O2 [cytoplasm] -> Water [cytoplasm] + 2 proton [periplasm] + Menaquinone 8 [cytoplasm]. cytochrome oxidase bd (menaquinol-8: 2 protons), periplasmatic, no gene assigned.
- proton + Menaquinone 8 + Nicotinamide adenine dinucleotide - reduced -> Menaquinol 8 + Nicotinamide adenine dinucleotide in the cytoplasm. NADH dehydrogenase (menaquinone-8 & 0 protons) (EC 1.6.5.3), encoded by ERR1203973.contigs.RAST.CDS.1465 or ERR1203973.contigs.RAST.CDS.3521.